Regulon: AALP_AA5G207700 targets
Species: Arabis alpina
Database: PlantRegMap
Method: promoter scan with the factor's binding motif, no further support

Genes with the motif in their promoter (328):
AALP_AA4G155500, AALP_AA8G066600, AALP_AA3G353500, AALP_AA6G201100, AALP_AA6G285200, AALP_AA3G308700, AALP_AA1G251300, AALP_AA1G164700, AALP_AA5G271700, AALP_AA2G229500, AALP_AA6G257900, AALP_AA3G172600, AALP_AA7G129800, AALP_AA5G078700, AALP_AA7G191900, AALP_AA3G260400, AALP_AA5G129000, AALP_AA8G249100, AALP_AA8G418300, AALP_AA3G000100, AALP_AA6G003000, AALP_AA3G183700, AALP_AA1G345100, AALP_AA1G195400, AALP_AA4G015600,
AALP_AA6G195600, AALP_AA1G161900, AALP_AA6G200200, AALP_AA8G080000, AALP_AA6G304700, AALP_AAs58848U000100, AALP_AA6G240200, AALP_AA5G266700, AALP_AA1G200100, AALP_AA6G046900, AALP_AA2G174900, AALP_AA3G061600, AALP_AA5G133400, AALP_AA6G242200, AALP_AA3G289500, AALP_AA6G176100, AALP_AAs74839U000100, AALP_AA4G244100, AALP_AA7G061600, AALP_AA8G391200, AALP_AA7G277500, AALP_AA6G171500, AALP_AA6G195300, AALP_AA2G021500, AALP_AA5G035800,
AALP_AA6G194400, AALP_AA8G213300, AALP_AA7G047700, AALP_AA5G220800, AALP_AA1G249300, AALP_AA8G365900, AALP_AA4G197200, AALP_AAs66511U000100, AALP_AA4G067900, AALP_AA2G163000, AALP_AAs46267U000200, AALP_AA3G319400, AALP_AAs63807U000200, AALP_AA5G276700, AALP_AA1G348300, AALP_AA4G179200, AALP_AA3G040600, AALP_AA4G076100, AALP_AAs42316U000100, AALP_AA3G059400, AALP_AA6G097200, AALP_AA5G291500, AALP_AA7G255400, AALP_AA3G307100, AALP_AAs67696U000300,
AALP_AA1G236500, AALP_AA2G093800, AALP_AA6G082600, AALP_AA5G053300, AALP_AA8G431100, AALP_AA3G246800, AALP_AAs63758U000200, AALP_AA7G255100, AALP_AA8G403400, AALP_AA2G060500, AALP_AA2G239600, AALP_AA7G016900, AALP_AA4G232700, AALP_AA4G241800, AALP_AA6G051900, AALP_AA1G052400, AALP_AA8G184300, AALP_AA8G082100, AALP_AA8G505700, AALP_AA8G099500, AALP_AA5G173000, AALP_AA3G155100, AALP_AA3G042500, AALP_AA6G220800, AALP_AA7G019900,
AALP_AA7G164900, AALP_AA5G152900, AALP_AA4G076700, AALP_AAs57561U000200, AALP_AA8G461100, AALP_AA6G318900, AALP_AA8G185000, AALP_AA7G179200, AALP_AA4G209400, AALP_AA4G163800, AALP_AA6G151700, AALP_AA1G155800, AALP_AAs73230U000200, AALP_AA1G194300, AALP_AA3G231300, AALP_AA2G169200, AALP_AA8G125700, AALP_AA4G105000, AALP_AA5G219800, AALP_AA4G027700, AALP_AA6G181700, AALP_AA4G232400, AALP_AA1G128100, AALP_AA6G273300, AALP_AA3G337900,
AALP_AA4G026000, AALP_AA8G015900, AALP_AA5G117400, AALP_AA8G399800, AALP_AA5G092500, AALP_AA3G232800, AALP_AA6G005300, AALP_AA3G313900, AALP_AA3G290500, AALP_AA8G258800, AALP_AA6G143700, AALP_AA3G022700, AALP_AA5G084700, AALP_AA3G049100, AALP_AA8G366000, AALP_AA7G056400, AALP_AA1G058600, AALP_AA1G216100, AALP_AA8G407600, AALP_AA1G030200, AALP_AA7G236700, AALP_AA8G058900, AALP_AA3G018900, AALP_AA5G157400, AALP_AA4G127600,
AALP_AA3G051600, AALP_AA8G391700, AALP_AA7G268900, AALP_AA2G240400, AALP_AA8G191300, AALP_AA6G306000, AALP_AA6G082500, AALP_AA7G242000, AALP_AAs63007U000100, AALP_AA8G485600, AALP_AA4G019400, AALP_AAs67164U000100, AALP_AA8G400100, AALP_AA6G269800, AALP_AA7G104500, AALP_AAs64569U000200, AALP_AA6G047000, AALP_AA8G378100, AALP_AA4G204600, AALP_AA5G264700, AALP_AA2G050900, AALP_AA8G438100, AALP_AAs40503U000200, AALP_AA8G018900, AALP_AAs64007U000200,
AALP_AAs51720U000500, AALP_AA2G031600, AALP_AA5G117300, AALP_AA4G089300, AALP_AA3G248300, AALP_AAs68732U000100, AALP_AA5G015200, AALP_AA8G117500, AALP_AA8G274900, AALP_AA2G036200, AALP_AA6G058800, AALP_AA1G241400, AALP_AA6G268500, AALP_AAs54352U000100, AALP_AA4G228400, AALP_AA3G098200, AALP_AA4G094400, AALP_AA7G102800, AALP_AA1G281000, AALP_AA2G038700, AALP_AA3G259200, AALP_AA3G326400, AALP_AA3G024000, AALP_AA2G134000, AALP_AAs70065U000200,
AALP_AAs68375U000200, AALP_AA5G133000, AALP_AA8G219600, AALP_AA1G230400, AALP_AA1G020400, AALP_AA6G250900, AALP_AA1G319800, AALP_AA1G261100, AALP_AA4G229400, AALP_AA7G122000, AALP_AA3G192500, AALP_AA6G082800, AALP_AA2G182500, AALP_AA6G249800, AALP_AA7G194800, AALP_AA6G341200, AALP_AA4G117700, AALP_AA6G209600, AALP_AA5G156500, AALP_AA5G013700, AALP_AAs67142U000200, AALP_AAs48252U001500, AALP_AA5G269100, AALP_AA6G049700, AALP_AA6G053400,
AALP_AA4G185600, AALP_AA2G218700, AALP_AA2G206700, AALP_AA2G091600, AALP_AA8G396400, AALP_AAs44946U000200, AALP_AA8G208300, AALP_AA5G045400, AALP_AA5G122500, AALP_AA1G028700, AALP_AA7G077400, AALP_AAs73735U000500, AALP_AA3G329600, AALP_AA1G200900, AALP_AA2G082500, AALP_AA4G123100, AALP_AA8G170500, AALP_AA8G367900, AALP_AA5G280400, AALP_AA2G238200, AALP_AA5G242000, AALP_AA8G199600, AALP_AAs62663U000200, AALP_AAs54397U000200, AALP_AA5G149400,
AALP_AA1G281200, AALP_AA3G355800, AALP_AA6G251700, AALP_AAs60313U000100, AALP_AA4G075000, AALP_AA4G206400, AALP_AAs67875U000200, AALP_AA6G133600, AALP_AA2G037400, AALP_AA7G107400, AALP_AA7G236600, AALP_AA8G199700, AALP_AA8G501200, AALP_AA7G156700, AALP_AA7G077300, AALP_AA4G046800, AALP_AA1G349500, AALP_AA3G342700, AALP_AA6G047200, AALP_AA1G328900, AALP_AA5G162200, AALP_AA6G203900, AALP_AA5G136200, AALP_AA2G005500, AALP_AA6G129400,
AALP_AA7G047800, AALP_AAs45233U000200, AALP_AA8G357500, AALP_AA3G038000, AALP_AA1G142700, AALP_AA4G021500, AALP_AA8G171700, AALP_AA1G108900, AALP_AAs41122U000500, AALP_AA3G280700, AALP_AA5G222300, AALP_AA7G149800, AALP_AA8G421600, AALP_AA6G316800, AALP_AA3G300300, AALP_AA4G104900, AALP_AA4G159600, AALP_AA6G110100, AALP_AA3G316700, AALP_AA8G293200, AALP_AA5G291600, AALP_AA8G349200, AALP_AAs63728U000100, AALP_AAs62663U000100, AALP_AA8G433300,
AALP_AA1G003600, AALP_AAs46761U000100, AALP_AA4G058200, AALP_AA5G176000, AALP_AA3G061700, AALP_AA5G290700, AALP_AA4G067200, AALP_AA4G047700, AALP_AA7G171500, AALP_AA8G191200, AALP_AA5G248000, AALP_AA2G199600, AALP_AA8G511200, AALP_AA2G246500, AALP_AA5G149300, AALP_AAs46979U000100, AALP_AA7G146600, AALP_AA4G105100, AALP_AA7G263800, AALP_AA2G218800, AALP_AA8G046400, AALP_AA6G143100, AALP_AA3G308400, AALP_AA7G207100, AALP_AA4G063900,
AALP_AA4G202600, AALP_AA4G253400, AALP_AA3G346400
